Metabolism of xenobiotics by cytochrome P450 - Otolemur garnettii (small-eared galago)
KEGG pathway oga00980
Organism: Otolemur garnettii (small-eared galago) (Eukaryotes > Animals > Mammals > Primates)
Derived from the reference map by orthology, which does not show that the pathway is active here.
Class: Metabolism > Xenobiotics biodegradation and metabolism

Reactions
* Naphthalene => (1S,2R)-Naphthalene 1,2-oxide + (1R,2S)-Naphthalene 1,2-oxide. Naphthalene + NADPH + Oxygen + H+ <=> (1R,2S)-Naphthalene 1,2-oxide + NADP+ + H2O (R07000, EC 1.14.14.1, 1.14.14.-). Catalysed by cytochrome P450 family 1 subfamily A1: 100955410; cytochrome P450 family 1 subfamily A2: CYP1A2 (100955723); cytochrome P450 family 2 subfamily E1: CYP2E1 (100958050); cytochrome P450 family 2 subfamily F: 100945113; cytochrome P450 family 2 subfamily S1: CYP2S1 (100952154); cytochrome P450 family 3 subfamily A4: CYP3A4 (100948865).
* (1R,2S)-Naphthalene 1,2-oxide => (1R)-Hydroxy-(2R)-glutathionyl-1,2-dihydronaphthalene. (1R,2S)-Naphthalene 1,2-oxide + Glutathione <=> (1R)-Hydroxy-(2R)-glutathionyl-1,2-dihydronaphthalene (R07002, EC 2.5.1.18). Catalysed by glutathione S-transferase: GSTT2B (100956257), 100957096, 100957715, 100958045, 100943721, 105886442, 100960431, GSTO1 (100956065), MGST1 (100944011), 100949338, 100949021, 105887236, 111725262, MGST2 (100941135), GSTM3 (100943404), MGST3 (100940906), 100957213, GSTO2 (100952495); prostaglandin-H2 D-isomerase / glutathione transferase: HPGDS (100962092); glutathione S-transferase kappa 1: GSTK1 (100963420); glutathione S-transferase P: 100966292, 100965976.
* (1R,2S)-Naphthalene 1,2-oxide => 1,2-Dihydronaphthalene-1,2-diol. (1R,2S)-Naphthalene 1,2-oxide + H2O <=> 1,2-Dihydronaphthalene-1,2-diol (R07013, EC 3.3.2.9). Catalysed by microsomal epoxide hydrolase: EPHX1 (100943654).
* 1,2-Dihydronaphthalene-1,2-diol => Naphthalene-1,2-diol. 1,2-Dihydronaphthalene-1,2-diol + NADP+ <=> Naphthalene-1,2-diol + NADPH + H+ (R07015, EC 1.3.1.20). Catalysed by dihydrodiol dehydrogenase / D-xylose 1-dehydrogenase (NADP): DHDH (100957809).
* (1S,2R)-Naphthalene 1,2-oxide => (1R)-Glutathionyl-(2R)-hydroxy-1,2-dihydronaphthalene. (1S,2R)-Naphthalene 1,2-oxide + Glutathione <=> (1R)-Glutathionyl-(2R)-hydroxy-1,2-dihydronaphthalene (R07003, EC 2.5.1.18). Catalysed by glutathione S-transferase: GSTT2B, 100957096, 100957715, 100958045, 100943721, 105886442, 100960431, GSTO1, MGST1, 100949338, 100949021, 105887236, 111725262, MGST2, GSTM3, MGST3, 100957213, GSTO2; prostaglandin-H2 D-isomerase / glutathione transferase: HPGDS; glutathione S-transferase kappa 1: GSTK1; glutathione S-transferase P: 100966292, 100965976.
* (1S,2R)-Naphthalene 1,2-oxide => (1S)-Hydroxy-(2S)-glutathionyl-1,2-dihydronaphthalene. (1S,2R)-Naphthalene 1,2-oxide + Glutathione <=> (1S)-Hydroxy-(2S)-glutathionyl-1,2-dihydronaphthalene (R07004, EC 2.5.1.18). Catalysed by glutathione S-transferase: GSTT2B, 100957096, 100957715, 100958045, 100943721, 105886442, 100960431, GSTO1, MGST1, 100949338, 100949021, 105887236, 111725262, MGST2, GSTM3, MGST3, 100957213, GSTO2; prostaglandin-H2 D-isomerase / glutathione transferase: HPGDS; glutathione S-transferase kappa 1: GSTK1; glutathione S-transferase P: 100966292, 100965976.
* (1S,2R)-Naphthalene 1,2-oxide => 1,2-Dihydronaphthalene-1,2-diol. (1S,2R)-Naphthalene 1,2-oxide + H2O <=> 1,2-Dihydronaphthalene-1,2-diol (R07014, EC 3.3.2.9). Catalysed by microsomal epoxide hydrolase: EPHX1.
* Naphthalene => (1S,2R)-Naphthalene 1,2-oxide + (1R,2S)-Naphthalene 1,2-oxide. Naphthalene + NADPH + Oxygen + H+ <=> (1S,2R)-Naphthalene 1,2-oxide + NADP+ + H2O (R07001, EC 1.14.14.1, 1.14.14.-). Catalysed by cytochrome P450 family 1 subfamily A1: 100955410; cytochrome P450 family 1 subfamily A2: CYP1A2; cytochrome P450 family 2 subfamily E1: CYP2E1; cytochrome P450 family 2 subfamily F: 100945113; cytochrome P450 family 2 subfamily S1: CYP2S1; cytochrome P450 family 3 subfamily A4: CYP3A4.
* 1-Nitronaphthalene => 1-Nitronaphthalene-5,6-oxide + 1-Nitronaphthalene-7,8-oxide. 1-Nitronaphthalene + NADPH + Oxygen + H+ <=> 1-Nitronaphthalene-7,8-oxide + NADP+ + H2O (R07021, EC 1.14.14.1, 1.14.14.-). Catalysed by cytochrome P450 family 1 subfamily A1: 100955410; cytochrome P450 family 1 subfamily A2: CYP1A2; cytochrome P450 family 2 subfamily E1: CYP2E1.
* 1-Nitronaphthalene-7,8-oxide => 1-Nitro-7-hydroxy-8-glutathionyl-7,8-dihydronaphthalene. 1-Nitronaphthalene-7,8-oxide + Glutathione <=> 1-Nitro-7-hydroxy-8-glutathionyl-7,8-dihydronaphthalene (R07023, EC 2.5.1.18). Catalysed by glutathione S-transferase: GSTT2B, 100957096, 100957715, 100958045, 100943721, 105886442, 100960431, GSTO1, MGST1, 100949338, 100949021, 105887236, 111725262, MGST2, GSTM3, MGST3, 100957213, GSTO2; prostaglandin-H2 D-isomerase / glutathione transferase: HPGDS; glutathione S-transferase kappa 1: GSTK1; glutathione S-transferase P: 100966292, 100965976.
* 1-Nitronaphthalene-7,8-oxide => 1-Nitro-7-glutathionyl-8-hydroxy-7,8-dihydronaphthalene. 1-Nitronaphthalene-7,8-oxide + Glutathione <=> 1-Nitro-7-glutathionyl-8-hydroxy-7,8-dihydronaphthalene (R07024, EC 2.5.1.18). Catalysed by glutathione S-transferase: GSTT2B, 100957096, 100957715, 100958045, 100943721, 105886442, 100960431, GSTO1, MGST1, 100949338, 100949021, 105887236, 111725262, MGST2, GSTM3, MGST3, 100957213, GSTO2; prostaglandin-H2 D-isomerase / glutathione transferase: HPGDS; glutathione S-transferase kappa 1: GSTK1; glutathione S-transferase P: 100966292, 100965976.
* 1-Nitronaphthalene-5,6-oxide => 1-Nitro-5-hydroxy-6-glutathionyl-5,6-dihydronaphthalene. 1-Nitronaphthalene-5,6-oxide + Glutathione <=> 1-Nitro-5-hydroxy-6-glutathionyl-5,6-dihydronaphthalene (R07025, EC 2.5.1.18). Catalysed by glutathione S-transferase: GSTT2B, 100957096, 100957715, 100958045, 100943721, 105886442, 100960431, GSTO1, MGST1, 100949338, 100949021, 105887236, 111725262, MGST2, GSTM3, MGST3, 100957213, GSTO2; prostaglandin-H2 D-isomerase / glutathione transferase: HPGDS; glutathione S-transferase kappa 1: GSTK1; glutathione S-transferase P: 100966292, 100965976.
* 1-Nitronaphthalene-5,6-oxide => 1-Nitro-5-glutathionyl-6-hydroxy-5,6-dihydronaphthalene. 1-Nitronaphthalene-5,6-oxide + Glutathione <=> 1-Nitro-5-glutathionyl-6-hydroxy-5,6-dihydronaphthalene (R07026, EC 2.5.1.18). Catalysed by glutathione S-transferase: GSTT2B, 100957096, 100957715, 100958045, 100943721, 105886442, 100960431, GSTO1, MGST1, 100949338, 100949021, 105887236, 111725262, MGST2, GSTM3, MGST3, 100957213, GSTO2; prostaglandin-H2 D-isomerase / glutathione transferase: HPGDS; glutathione S-transferase kappa 1: GSTK1; glutathione S-transferase P: 100966292, 100965976.
* 1-Nitronaphthalene-5,6-oxide => 1-Nitro-5,6-dihydroxy-dihydronaphthalene. 1-Nitronaphthalene-5,6-oxide + H2O <=> 1-Nitro-5,6-dihydroxy-dihydronaphthalene (R07027, EC 3.3.2.9). Catalysed by microsomal epoxide hydrolase: EPHX1.
* 1-Nitronaphthalene => 1-Nitronaphthalene-5,6-oxide + 1-Nitronaphthalene-7,8-oxide. 1-Nitronaphthalene + NADPH + Oxygen + H+ <=> 1-Nitronaphthalene-5,6-oxide + NADP+ + H2O (R07022, EC 1.14.14.1, 1.14.14.-). Catalysed by cytochrome P450 family 1 subfamily A1: 100955410; cytochrome P450 family 1 subfamily A2: CYP1A2; cytochrome P450 family 2 subfamily E1: CYP2E1.
* Bromobenzene => Bromobenzene-3,4-oxide. Bromobenzene + NADPH + Oxygen + H+ <=> Bromobenzene-3,4-oxide + NADP+ + H2O (R07066, EC 1.14.14.-). Catalysed by cytochrome P450 family 2 subfamily E1: CYP2E1.
* Bromobenzene-3,4-oxide => 3,4-Dihydro-3-hydroxy-4-S-glutathionyl bromobenzene. Bromobenzene-3,4-oxide + Glutathione <=> 3,4-Dihydro-3-hydroxy-4-S-glutathionyl bromobenzene (R07069, EC 2.5.1.18). Catalysed by glutathione S-transferase: GSTT2B, 100957096, 100957715, 100958045, 100943721, 105886442, 100960431, GSTO1, MGST1, 100949338, 100949021, 105887236, 111725262, MGST2, GSTM3, MGST3, 100957213, GSTO2; prostaglandin-H2 D-isomerase / glutathione transferase: HPGDS; glutathione S-transferase kappa 1: GSTK1; glutathione S-transferase P: 100966292, 100965976.
* Bromobenzene-3,4-oxide => Bromobenzene-3,4-dihydrodiol. Bromobenzene-3,4-oxide + H2O <=> Bromobenzene-3,4-dihydrodiol (R07071, EC 3.3.2.9). Catalysed by microsomal epoxide hydrolase: EPHX1.
* 4-Bromophenol => 4-Bromophenol-2,3-epoxide. 4-Bromophenol + NADPH + Oxygen + H+ <=> 4-Bromophenol-2,3-epoxide + NADP+ + H2O (R07075, EC 1.14.14.-). Catalysed by cytochrome P450 family 2 subfamily E1: CYP2E1.
* Bromobenzene => Bromobenzene-2,3-oxide. Bromobenzene + NADPH + Oxygen + H+ <=> Bromobenzene-2,3-oxide + NADP+ + H2O (R07068, EC 1.14.14.-). Catalysed by cytochrome P450 family 2 subfamily E1: CYP2E1.
* Bromobenzene-2,3-oxide => 2,3-Dihydro-2-S-glutathionyl-3-hydroxy bromobenzene. Bromobenzene-2,3-oxide + Glutathione <=> 2,3-Dihydro-2-S-glutathionyl-3-hydroxy bromobenzene (R07070, EC 2.5.1.18). Catalysed by glutathione S-transferase: GSTT2B, 100957096, 100957715, 100958045, 100943721, 105886442, 100960431, GSTO1, MGST1, 100949338, 100949021, 105887236, 111725262, MGST2, GSTM3, MGST3, 100957213, GSTO2; prostaglandin-H2 D-isomerase / glutathione transferase: HPGDS; glutathione S-transferase kappa 1: GSTK1; glutathione S-transferase P: 100966292, 100965976.
* Bromobenzene-2,3-oxide => Bromobenzene-2,3-dihydrodiol. Bromobenzene-2,3-oxide + H2O <=> Bromobenzene-2,3-dihydrodiol (R07072, EC 3.3.2.9). Catalysed by microsomal epoxide hydrolase: EPHX1.
* Benzo[a]pyrene => Benzo[a]pyrene-4,5-oxide + Benzo[a]pyrene-9,10-oxide + Benzo[a]pyrene-7,8-oxide. Benzo[a]pyrene + NADPH + Oxygen + H+ <=> Benzo[a]pyrene-9,10-oxide + NADP+ + H2O (R07079, EC 1.14.14.1, 1.14.14.-). Catalysed by cytochrome P450 family 1 subfamily A1: 100955410; cytochrome P450 family 1 subfamily B1: CYP1B1 (100949593); cytochrome P450 family 3 subfamily A4: CYP3A4.
* Benzo[a]pyrene-7,8-oxide => Benzo[a]pyrene-7,8-dihydrodiol. Benzo[a]pyrene-7,8-oxide + H2O <=> Benzo[a]pyrene-7,8-dihydrodiol (R07082, EC 3.3.2.9). Catalysed by microsomal epoxide hydrolase: EPHX1.
* Benzo[a]pyrene-7,8-dihydrodiol => 7,8-Dihydro-7-hydroxy-8-S-glutathionyl-benzo[a]pyrene. Benzo[a]pyrene-7,8-dihydrodiol + Glutathione <=> 7,8-Dihydro-7-hydroxy-8-S-glutathionyl-benzo[a]pyrene + H2O (R07084, EC 2.5.1.18). Catalysed by glutathione S-transferase: GSTT2B, 100957096, 100957715, 100958045, 100943721, 105886442, 100960431, GSTO1, MGST1, 100949338, 100949021, 105887236, 111725262, MGST2, GSTM3, MGST3, 100957213, GSTO2; prostaglandin-H2 D-isomerase / glutathione transferase: HPGDS; glutathione S-transferase kappa 1: GSTK1; glutathione S-transferase P: 100966292, 100965976.
* Benzo[a]pyrene-7,8-dihydrodiol => Benzo[a]pyrene-7,8-dihydrodiol-9,10-oxide. Benzo[a]pyrene-7,8-dihydrodiol + NADPH + Oxygen + H+ <=> Benzo[a]pyrene-7,8-dihydrodiol-9,10-oxide + NADP+ + H2O (R07085, EC 1.14.14.1, 1.14.14.-). Catalysed by cytochrome P450 family 1 subfamily A1: 100955410; cytochrome P450 family 1 subfamily B1: CYP1B1; cytochrome P450 family 3 subfamily A4: CYP3A4.
* 9-Hydroxybenzo[a]pyrene => 9-Hydroxybenzo[a]pyrene-4,5-oxide. 9-Hydroxybenzo[a]pyrene + NADPH + Oxygen + H+ <=> 9-Hydroxybenzo[a]pyrene-4,5-oxide + NADP+ + H2O (R07087, EC 1.14.14.1, 1.14.14.-). Catalysed by cytochrome P450 family 1 subfamily A1: 100955410; cytochrome P450 family 1 subfamily B1: CYP1B1; cytochrome P450 family 3 subfamily A4: CYP3A4.
* Benzo[a]pyrene-4,5-oxide => 4,5-Dihydro-4-hydroxy-5-S-glutathionyl-benzo[a]pyrene. Benzo[a]pyrene-4,5-oxide + Glutathione <=> 4,5-Dihydro-4-hydroxy-5-S-glutathionyl-benzo[a]pyrene (R07083, EC 2.5.1.18). Catalysed by glutathione S-transferase: GSTT2B, 100957096, 100957715, 100958045, 100943721, 105886442, 100960431, GSTO1, MGST1, 100949338, 100949021, 105887236, 111725262, MGST2, GSTM3, MGST3, 100957213, GSTO2; prostaglandin-H2 D-isomerase / glutathione transferase: HPGDS; glutathione S-transferase kappa 1: GSTK1; glutathione S-transferase P: 100966292, 100965976.
* Benzo[a]pyrene => Benzo[a]pyrene-4,5-oxide + Benzo[a]pyrene-9,10-oxide + Benzo[a]pyrene-7,8-oxide. Benzo[a]pyrene + NADPH + Oxygen + H+ <=> Benzo[a]pyrene-7,8-oxide + NADP+ + H2O (R07080, EC 1.14.14.1, 1.14.14.-). Catalysed by cytochrome P450 family 1 subfamily A1: 100955410; cytochrome P450 family 1 subfamily B1: CYP1B1; cytochrome P450 family 3 subfamily A4: CYP3A4.
* Benzo[a]pyrene => Benzo[a]pyrene-4,5-oxide + Benzo[a]pyrene-9,10-oxide + Benzo[a]pyrene-7,8-oxide. Benzo[a]pyrene + NADPH + Oxygen + H+ <=> Benzo[a]pyrene-4,5-oxide + NADP+ + H2O (R07081, EC 1.14.14.1, 1.14.14.-). Catalysed by cytochrome P450 family 1 subfamily A1: 100955410; cytochrome P450 family 1 subfamily B1: CYP1B1; cytochrome P450 family 3 subfamily A4: CYP3A4.
* 1,1-Dichloroethylene => 2,2-Dichloroacetaldehyde. 1,1-Dichloroethylene + NADPH + Oxygen + H+ <=> 2,2-Dichloroacetaldehyde + NADP+ + H2O (R07088, EC 1.14.14.-). Catalysed by cytochrome P450 family 2 subfamily E1: CYP2E1.
* 2,2-Dichloroacetaldehyde => S-(2,2-Dichloro-1-hydroxy)ethyl glutathione. 2,2-Dichloroacetaldehyde + Glutathione <=> S-(2,2-Dichloro-1-hydroxy)ethyl glutathione (R07091, EC 2.5.1.18). Catalysed by glutathione S-transferase: GSTT2B, 100957096, 100957715, 100958045, 100943721, 105886442, 100960431, GSTO1, MGST1, 100949338, 100949021, 105887236, 111725262, MGST2, GSTM3, MGST3, 100957213, GSTO2; prostaglandin-H2 D-isomerase / glutathione transferase: HPGDS; glutathione S-transferase kappa 1: GSTK1; glutathione S-transferase P: 100966292, 100965976.
* 1,1-Dichloroethylene => 1,1-Dichloroethylene epoxide. 1,1-Dichloroethylene + NADPH + Oxygen + H+ <=> 1,1-Dichloroethylene epoxide + NADP+ + H2O (R07089, EC 1.14.14.-). Catalysed by cytochrome P450 family 2 subfamily E1: CYP2E1.
* 1,1-Dichloroethylene epoxide => 2-(S-Glutathionyl)acetyl chloride. 1,1-Dichloroethylene epoxide + Glutathione <=> 2-(S-Glutathionyl)acetyl chloride + Hydrochloric acid (R07092, EC 2.5.1.18). Catalysed by glutathione S-transferase: GSTT2B, 100957096, 100957715, 100958045, 100943721, 105886442, 100960431, GSTO1, MGST1, 100949338, 100949021, 105887236, 111725262, MGST2, GSTM3, MGST3, 100957213, GSTO2; prostaglandin-H2 D-isomerase / glutathione transferase: HPGDS; glutathione S-transferase kappa 1: GSTK1; glutathione S-transferase P: 100966292, 100965976.
* 2-(S-Glutathionyl)acetyl chloride => 2-(S-Glutathionyl)acetyl glutathione. 2-(S-Glutathionyl)acetyl chloride + Glutathione <=> 2-(S-Glutathionyl)acetyl glutathione + Hydrochloric acid (R07094, EC 2.5.1.18). Catalysed by glutathione S-transferase: GSTT2B, 100957096, 100957715, 100958045, 100943721, 105886442, 100960431, GSTO1, MGST1, 100949338, 100949021, 105887236, 111725262, MGST2, GSTM3, MGST3, 100957213, GSTO2; prostaglandin-H2 D-isomerase / glutathione transferase: HPGDS; glutathione S-transferase kappa 1: GSTK1; glutathione S-transferase P: 100966292, 100965976.
* 1,1-Dichloroethylene => Chloroacetyl chloride. 1,1-Dichloroethylene + NADPH + Oxygen + H+ <=> Chloroacetyl chloride + NADP+ + H2O (R07090, EC 1.14.14.-). Catalysed by cytochrome P450 family 2 subfamily E1: CYP2E1.
* Chloroacetyl chloride => S-(2-Chloroacetyl)glutathione. Chloroacetyl chloride + Glutathione <=> S-(2-Chloroacetyl)glutathione + Hydrochloric acid (R07093, EC 2.5.1.18). Catalysed by glutathione S-transferase: GSTT2B, 100957096, 100957715, 100958045, 100943721, 105886442, 100960431, GSTO1, MGST1, 100949338, 100949021, 105887236, 111725262, MGST2, GSTM3, MGST3, 100957213, GSTO2; prostaglandin-H2 D-isomerase / glutathione transferase: HPGDS; glutathione S-transferase kappa 1: GSTK1; glutathione S-transferase P: 100966292, 100965976.
* Trichloroethene => TCE epoxide. Trichloroethene + NADPH + Oxygen + H+ <=> TCE epoxide + NADP+ + H2O (R07098, EC 1.14.14.1, 1.14.14.-). Catalysed by cytochrome P450 family 1 subfamily A1: 100955410; cytochrome P450 family 1 subfamily A2: CYP1A2; cytochrome P450 family 2 subfamily E1: CYP2E1.
* Trichloroethene <=> Chloral. Trichloroethene + NADPH + Oxygen + H+ <=> Chloral + NADP+ + H2O (R07099, EC 1.14.14.1, 1.14.14.-). Catalysed by cytochrome P450 family 1 subfamily A1: 100955410; cytochrome P450 family 1 subfamily A2: CYP1A2; cytochrome P450 family 2 subfamily E1: CYP2E1.
* Chloral hydrate => Trichloroacetate. Chloral hydrate + NAD+ <=> Trichloroacetate + NADH + H+ (R07104, EC 1.2.1.5). Catalysed by aldehyde dehydrogenase (NAD(P)+): ALDH3B1 (100963237), 100964086, ALDH3A1 (100944092).
* Chloral hydrate => Trichloroethanol. Chloral hydrate + NADH + H+ <=> Trichloroethanol + NAD+ + H2O (R07105, EC 1.1.1.1). Catalysed by S-(hydroxymethyl)glutathione dehydrogenase / alcohol dehydrogenase: ADH5 (100963654); alcohol dehydrogenase 1/7: ADH7 (100957988), 100964601, 100957258; alcohol dehydrogenase 4: ADH4 (100963970).
* Trichloroethanol <=> Trichloroethanol glucuronide. Trichloroethanol + UDP-glucuronate <=> Trichloroethanol glucuronide + UDP (R07106, EC 2.4.1.17). Catalysed by glucuronosyltransferase: 100945849, 100953514, 100955824, 100941416, 100956131, 100960455, 111721727, 100953208, 100946156, 100947201, UGT1A1 (100940789), UGT1A6 (100955507), 100956767, 100957081.
* Trichloroethanol => Trichloroacetate. Trichloroethanol + 2 NADPH + 2 Oxygen + 2 H+ <=> Trichloroacetate + 2 NADP+ + 3 H2O (R07107, EC 1.14.14.-). Catalysed by cytochrome P450 family 2 subfamily E1: CYP2E1.
* Trichloroethene => S-(1,2-Dichlorovinyl)glutathione. Trichloroethene + Glutathione <=> S-(1,2-Dichlorovinyl)glutathione + Hydrochloric acid (R07100, EC 2.5.1.18). Catalysed by glutathione S-transferase: GSTT2B, 100957096, 100957715, 100958045, 100943721, 105886442, 100960431, GSTO1, MGST1, 100949338, 100949021, 105887236, 111725262, MGST2, GSTM3, MGST3, 100957213, GSTO2; prostaglandin-H2 D-isomerase / glutathione transferase: HPGDS; glutathione S-transferase kappa 1: GSTK1; glutathione S-transferase P: 100966292, 100965976.
* 1,2-Dibromoethane => 2-Bromoacetaldehyde. 1,2-Dibromoethane + NADPH + Oxygen + H+ <=> 2-Bromoacetaldehyde + NADP+ + H2O + Hydrobromic acid (R07112, EC 1.14.14.-). Catalysed by cytochrome P450 family 2 subfamily E1: CYP2E1.
* 2-Bromoacetaldehyde => S-(Formylmethyl)glutathione. 2-Bromoacetaldehyde + Glutathione <=> S-(Formylmethyl)glutathione + Hydrobromic acid (R07116, EC 2.5.1.18). Catalysed by glutathione S-transferase: GSTT2B, 100957096, 100957715, 100958045, 100943721, 105886442, 100960431, GSTO1, MGST1, 100949338, 100949021, 105887236, 111725262, MGST2, GSTM3, MGST3, 100957213, GSTO2; prostaglandin-H2 D-isomerase / glutathione transferase: HPGDS; glutathione S-transferase kappa 1: GSTK1; glutathione S-transferase P: 100966292, 100965976.
* 1,2-Dibromoethane => Glutathione episulfonium ion. 1,2-Dibromoethane + Glutathione + H+ <=> Glutathione episulfonium ion + 2 Hydrobromic acid (R07113, EC 2.5.1.18). Catalysed by glutathione S-transferase: GSTT2B, 100957096, 100957715, 100958045, 100943721, 105886442, 100960431, GSTO1, MGST1, 100949338, 100949021, 105887236, 111725262, MGST2, GSTM3, MGST3, 100957213, GSTO2; prostaglandin-H2 D-isomerase / glutathione transferase: HPGDS; glutathione S-transferase kappa 1: GSTK1; glutathione S-transferase P: 100966292, 100965976.
* Aflatoxin B1 => Aflatoxin Q1. Aflatoxin B1 + Oxygen + NADPH + H+ <=> Aflatoxin Q1 + H2O + NADP+ (R09404, EC 1.14.14.-). Catalysed by cytochrome P450 family 3 subfamily A4: CYP3A4.
* Aflatoxin B1 => Aflatoxin M1. Aflatoxin B1 + Oxygen + NADPH + H+ <=> Aflatoxin M1 + H2O + NADP+ (R09405, EC 1.14.14.1). Catalysed by cytochrome P450 family 1 subfamily A2: CYP1A2.
* Aflatoxin B1 => Aflatoxin B1-endo-8,9-epoxide. Aflatoxin B1 + Oxygen + NADPH + H+ <=> Aflatoxin B1-endo-8,9-epoxide + H2O + NADP+ (R09407, EC 1.14.14.1). Catalysed by cytochrome P450 family 1 subfamily A2: CYP1A2.
* Aflatoxin B1 => Aflatoxin B1-exo-8,9-epoxide. Aflatoxin B1 + Oxygen + NADPH + H+ <=> Aflatoxin B1-exo-8,9-epoxide + H2O + NADP+ (R09408, EC 1.14.14.1, 1.14.14.-). Catalysed by cytochrome P450 family 1 subfamily A2: CYP1A2; cytochrome P450 family 3 subfamily A4: CYP3A4.
* Aflatoxin B1-exo-8,9-epoxide => Aflatoxin B1exo-8,9-epoxide-GSH. Aflatoxin B1-exo-8,9-epoxide + Glutathione <=> Aflatoxin B1exo-8,9-epoxide-GSH (R09409, EC 2.5.1.18). Catalysed by glutathione S-transferase: GSTT2B, 100957096, 100957715, 100958045, 100943721, 105886442, 100960431, GSTO1, MGST1, 100949338, 100949021, 105887236, 111725262, MGST2, GSTM3, MGST3, 100957213, GSTO2; prostaglandin-H2 D-isomerase / glutathione transferase: HPGDS; glutathione S-transferase kappa 1: GSTK1; glutathione S-transferase P: 100966292, 100965976.
* Aflatoxin B1-exo-8,9-epoxide => Aflatoxin B1 diol. Aflatoxin B1-exo-8,9-epoxide + H2O <=> Aflatoxin B1 diol (R09410, EC 3.3.2.9). Catalysed by microsomal epoxide hydrolase: EPHX1.
* Aflatoxin B1 dialdehyde <=> 1,2,3,4-Tetrahydro-alpha,7-dihydroxy-beta-(hydroxymethyl)-9-methoxy-3,4-dioxocyclopenta[c][1]benzopyran-6-propanal (R09412). Catalysed by aflatoxin B1 aldehyde reductase: AKR7A3 (100959391), AKR7A2 (100959708).
* 1,2,3,4-Tetrahydro-alpha,7-dihydroxy-beta-(hydroxymethyl)-9-methoxy-3,4-dioxocyclopenta[c][1]benzopyran-6-propanal <=> 6-[2,3-Dihydroxy-1-(hydroxymethyl)propyl]-1,2-dihydro-7-hydroxy-9-methoxy-cyclopenta[c][1]benzopyran-3,4-dione (R09414). Catalysed by aflatoxin B1 aldehyde reductase: AKR7A3, AKR7A2.
* Aflatoxin B1 dialdehyde <=> alpha-(1,2-Dihydroxyethyl)-1,2,3,4-tetrahydro-7-hydroxy-9-methoxy-3,4-dioxocyclopenta[c][1]benzopyran-6-acetaldehyde (R09413). Catalysed by aflatoxin B1 aldehyde reductase: AKR7A3, AKR7A2.
* alpha-(1,2-Dihydroxyethyl)-1,2,3,4-tetrahydro-7-hydroxy-9-methoxy-3,4-dioxocyclopenta[c][1]benzopyran-6-acetaldehyde <=> 6-[2,3-Dihydroxy-1-(hydroxymethyl)propyl]-1,2-dihydro-7-hydroxy-9-methoxy-cyclopenta[c][1]benzopyran-3,4-dione (R09415). Catalysed by aflatoxin B1 aldehyde reductase: AKR7A3, AKR7A2.
* 7,12-Dimethylbenz[a]anthracene => 1a,11b-Dihydro-4,9-dimethylbenz[a]anthra[3,4-b]oxirene. 7,12-Dimethylbenz[a]anthracene + Oxygen + NADPH + H+ <=> 1a,11b-Dihydro-4,9-dimethylbenz[a]anthra[3,4-b]oxirene + H2O + NADP+ (R09416, EC 1.14.14.1). Catalysed by cytochrome P450 family 1 subfamily B1: CYP1B1.
* 1a,11b-Dihydro-4,9-dimethylbenz[a]anthra[3,4-b]oxirene => trans-3,4-Dihydro-3,4-dihydroxy-7,12-dimethylbenz[a]anthracene. 1a,11b-Dihydro-4,9-dimethylbenz[a]anthra[3,4-b]oxirene + H2O <=> trans-3,4-Dihydro-3,4-dihydroxy-7,12-dimethylbenz[a]anthracene (R09417, EC 3.3.2.9). Catalysed by microsomal epoxide hydrolase: EPHX1.
* trans-3,4-Dihydro-3,4-dihydroxy-7,12-dimethylbenz[a]anthracene => (1aalpha,2beta,3alpha,11calpha)-1a,2,3,11c-Tetrahydro-6,11-dimethylbenzo[6,7]phenanthro[3,4-b]oxirene-2,3-diol. trans-3,4-Dihydro-3,4-dihydroxy-7,12-dimethylbenz[a]anthracene + Oxygen + NADPH + H+ <=> (1aalpha,2beta,3alpha,11calpha)-1a,2,3,11c-Tetrahydro-6,11-dimethylbenzo[6,7]phenanthro[3,4-b]oxirene-2,3-diol + H2O + NADP+ (R09418, EC 1.14.14.1). Catalysed by cytochrome P450 family 1 subfamily A1: 100955410; cytochrome P450 family 1 subfamily B1: CYP1B1.
* 4-(N-Nitrosomethylamino)-1-(3-pyridyl)-1-butanone => 4-(Methylnitrosamino)-1-(3-pyridyl)-1-butanol. 4-(N-Nitrosomethylamino)-1-(3-pyridyl)-1-butanone + NADPH + H+ <=> 4-(Methylnitrosamino)-1-(3-pyridyl)-1-butanol + NADP+ (R09420, EC 1.1.1.146, 1.1.1.184). Catalysed by carbonyl reductase 1: 100966702, 100956096, 100957684, 100963998; carbonyl reductase 3: CBR3 (100957378); corticosteroid 11-beta-dehydrogenase isozyme 1: HSD11B1 (100966089), HSD11B1L (100965741).
* Links 4-(Methylnitrosamino)-1-(3-pyridyl)-1-butanol and 4-(Methylnitrosamino)-1-(3-pyridyl)-1-butanol glucuronide. 4-(Methylnitrosamino)-1-(3-pyridyl)-1-butanol + UDP-glucuronate <=> 4-(Methylnitrosamino)-1-(3-pyridyl)-1-butanol glucuronide + UDP (R09426, EC 2.4.1.17). Catalysed by glucuronosyltransferase: 100945849, 100953514, 100955824, 100941416, 100956131, 100960455, 111721727, 100953208, 100946156, 100947201, UGT1A1, UGT1A6, 100956767, 100957081.
* Links 4-(Methylnitrosamino)-1-(3-pyridyl)-1-butanol and NNAL-N-glucuronide. 4-(Methylnitrosamino)-1-(3-pyridyl)-1-butanol + UDP-glucuronate <=> NNAL-N-glucuronide + UDP (R09427, EC 2.4.1.17). Catalysed by glucuronosyltransferase: 100945849, 100953514, 100955824, 100941416, 100956131, 100960455, 111721727, 100953208, 100946156, 100947201, UGT1A1, UGT1A6, 100956767, 100957081.
* 4-(N-Nitrosomethylamino)-1-(3-pyridyl)-1-butanone => 4-[(Hydroxymethyl)nitrosoamino]-1-(3-pyridinyl)-1-butanone. 4-(N-Nitrosomethylamino)-1-(3-pyridyl)-1-butanone + Oxygen + NADPH + H+ <=> 4-[(Hydroxymethyl)nitrosoamino]-1-(3-pyridinyl)-1-butanone + H2O + NADP+ (R09421, EC 1.14.14.1, 1.14.14.-). Catalysed by cytochrome P450 family 2 subfamily E1: CYP2E1; cytochrome P450 family 2 subfamily D6: CYP2D8 (105886367), CYP2D6 (100946358).
* 4-(N-Nitrosomethylamino)-1-(3-pyridyl)-1-butanone => 4-Hydroxy-4-(methylnitrosoamino)-1-(3-pyridinyl)-1-butanone. 4-(N-Nitrosomethylamino)-1-(3-pyridyl)-1-butanone + Oxygen + NADPH + H+ <=> 4-Hydroxy-4-(methylnitrosoamino)-1-(3-pyridinyl)-1-butanone + H2O + NADP+ (R09423, EC 1.14.14.1, 1.14.14.-). Catalysed by cytochrome P450 family 1 subfamily A1: 100955410; cytochrome P450 family 3 subfamily A4: CYP3A4.
* 7-Hydroxymethyl-12-methylbenz[a]anthracene => 7-Hydroxymethyl-12-methylbenz[a]anthracene sulfate. 7-Hydroxymethyl-12-methylbenz[a]anthracene + 3'-Phosphoadenylyl sulfate <=> 7-Hydroxymethyl-12-methylbenz[a]anthracene sulfate + Adenosine 3',5'-bisphosphate (R09444, EC 2.8.2.14). Catalysed by bile-salt sulfotransferase: 100956260, 100958792, 100956575, 100956888, 100957203, 100954287, 100954595, 100954909, 100942680, 100957822, 100949505.
* 7,12-Dimethylbenz[a]anthracene => 7,12-Dimethylbenz[a]anthracene 5,6-oxide. 7,12-Dimethylbenz[a]anthracene + Oxygen + NADPH + H+ <=> 7,12-Dimethylbenz[a]anthracene 5,6-oxide + H2O + NADP+ (R09442, EC 1.14.14.1). Catalysed by cytochrome P450 family 1 subfamily A1: 100955410; cytochrome P450 family 1 subfamily B1: CYP1B1.
* 7,12-Dimethylbenz[a]anthracene 5,6-oxide => trans-5,6-Dihydro-5,6-dihydroxy-7,12-dimethylbenz[a]anthracene. 7,12-Dimethylbenz[a]anthracene 5,6-oxide + H2O <=> trans-5,6-Dihydro-5,6-dihydroxy-7,12-dimethylbenz[a]anthracene (R09443, EC 3.3.2.9). Catalysed by microsomal epoxide hydrolase: EPHX1.

Compounds on the reference map, across all species
Nicotine; Naphthalene; 1,4-Naphthoquinone; Naphthalene-1,2-diol; 1,2-Dihydronaphthalene-1,2-diol; Chloroacetic acid; Trichloroethene; Aflatoxin B1; Chloral hydrate; Trichloroethanol; Benzo[a]pyrene; Bromobenzene; 1,2-Dibromoethane; TCE epoxide; Dichloroacetate; Trichloroacetate; Aflatoxin B1exo-8,9-epoxide-GSH; 2-Naphthol; 1-Naphthol; 1,1-Dichloroethylene; 1-Nitronaphthalene; 4-Bromophenol; 9-Hydroxybenzo[a]pyrene; 1,2-Naphthoquinone; 1,2-Dihydroxy-3,4-epoxy-1,2,3,4-tetrahydronaphthalene; 1,4-Dihydroxynaphthalene; (1R,2S)-Naphthalene 1,2-oxide; (1S,2R)-Naphthalene 1,2-oxide; 1-Nitrosonaphthalene; N-Hydroxy-1-aminonaphthalene; 1-Naphthylamine; (1R)-Hydroxy-(2R)-glutathionyl-1,2-dihydronaphthalene; (1S)-Hydroxy-(2S)-glutathionyl-1,2-dihydronaphthalene; (1R)-Glutathionyl-(2R)-hydroxy-1,2-dihydronaphthalene; (1R)-Hydroxy-(2R)-N-acetyl-L-cysteinyl-1,2-dihydronaphthalene; (1R)-N-Acetyl-L-cysteinyl-(2R)-hydroxy-1,2-dihydronaphthalene; (1S)-Hydroxy-(2S)-N-acetyl-L-cysteinyl-1,2-dihydronaphthalene; (1R,2R)-3-[(1,2-Dihydro-2-hydroxy-1-naphthalenyl)thio]-2-oxopropanoic acid; 1-Nitronaphthalene-5,6-oxide; 1-Nitro-5,6-dihydroxy-dihydronaphthalene; 1-Nitronaphthalene-7,8-oxide; 1-Nitro-7-hydroxy-8-glutathionyl-7,8-dihydronaphthalene; 1-Nitro-7-glutathionyl-8-hydroxy-7,8-dihydronaphthalene; 1-Nitro-5-hydroxy-6-glutathionyl-5,6-dihydronaphthalene; 1-Nitro-5-glutathionyl-6-hydroxy-5,6-dihydronaphthalene; Bromobenzene-3,4-oxide; Bromobenzene-2,3-oxide; 2-Bromophenol; Bromobenzene-2,3-dihydrodiol; 4-Bromocatechol; Bromobenzene-3,4-dihydrodiol; 4-Bromophenol-2,3-epoxide; 4-Bromo-3,5-cyclohexadiene-1,2-dione; 3,4-Dihydro-3-hydroxy-4-S-glutathionyl bromobenzene; 2,3-Dihydro-2-S-glutathionyl-3-hydroxy bromobenzene; Benzo[a]pyrene-9,10-oxide; Benzo[a]pyrene-7,8-oxide; Benzo[a]pyrene-4,5-oxide; Benzo[a]pyrene-7,8-dihydrodiol; Benzo[a]pyrene-7,8-dihydrodiol-9,10-oxide; 9-Hydroxybenzo[a]pyrene-4,5-oxide; 4,5-Dihydro-4-hydroxy-5-S-glutathionyl-benzo[a]pyrene; 7,8-Dihydro-7-hydroxy-8-S-glutathionyl-benzo[a]pyrene; 1,1-Dichloroethylene epoxide; 2,2-Dichloroacetaldehyde; Chloroacetyl chloride; 2,2-Dichloro-1,1-ethanediol; S-(2,2-Dichloro-1-hydroxy)ethyl glutathione; 2-S-Glutathionyl acetate; 2-(S-Glutathionyl)acetyl glutathione; S-(2-Chloroacetyl)glutathione; 2-(S-Glutathionyl)acetyl chloride; Chloral; Dichloroacetyl chloride; S-(1,2-Dichlorovinyl)glutathione; Trichloroethanol glucuronide; 2-Bromoacetaldehyde; S-(Formylmethyl)glutathione; Thiodiacetic acid; Thiodiacetic acid sulfoxide; Glutathione episulfonium ion; S-(2-Hydroxyethyl)glutathione; S-(2-Hydroxyethyl)-N-acetyl-L-cysteine; S-[2-(N7-Guanyl)ethyl]-N-acetyl-L-cysteine; 4-(N-Nitrosomethylamino)-1-(3-pyridyl)-1-butanone; Aflatoxin M1; 7,12-Dimethylbenz[a]anthracene; 1a,11b-Dihydro-4,9-dimethylbenz[a]anthra[3,4-b]oxirene; trans-3,4-Dihydro-3,4-dihydroxy-7,12-dimethylbenz[a]anthracene; (1aalpha,2beta,3alpha,11calpha)-1a,2,3,11c-Tetrahydro-6,11-dimethylbenzo[6,7]phenanthro[3,4-b]oxirene-2,3-diol; 7-Hydroxymethyl-12-methylbenz[a]anthracene; 7-Hydroxymethyl-12-methylbenz[a]anthracene sulfate; 4-[(Hydroxymethyl)nitrosoamino]-1-(3-pyridinyl)-1-butanone; 4-(Nitrosoamino)-1-(3-pyridinyl)-1-butanone; 4-Hydroxy-1-(3-pyridinyl)-1-butanone; 4-Hydroxy-4-(methylnitrosoamino)-1-(3-pyridinyl)-1-butanone; 4-Oxo-1-(3-pyridyl)-1-butanone; N-Nitrosomethanamine; 3-Succinoylpyridine; 4-(Methylnitrosamino)-1-(3-pyridyl)-1-butanol; 1-(Methylnitrosoamino)-4-(3-pyridinyl)-1,4-butanediol; 5-(3-Pyridyl)-2-hydroxytetrahydrofuran; gamma-Hydroxy-3-pyridinebutanoate; alpha-[3-[(Hydroxymethyl)nitrosoamino]propyl]-3-pyridinemethanol; alpha-[3-(Nitrosoamino)propyl]-3-pyridinemethanol; 1-(3-Pyridinyl)-1,4-butanediol; Aflatoxin Q1; Aflatoxin B1-exo-8,9-epoxide; Aflatoxin B1 diol; Aflatoxin B1 dialdehyde; 6-[2,3-Dihydroxy-1-(hydroxymethyl)propyl]-1,2-dihydro-7-hydroxy-9-methoxy-cyclopenta[c][1]benzopyran-3,4-dione; 1,2,3,4-Tetrahydro-alpha,7-dihydroxy-beta-(hydroxymethyl)-9-methoxy-3,4-dioxocyclopenta[c][1]benzopyran-6-propanal; alpha-(1,2-Dihydroxyethyl)-1,2,3,4-tetrahydro-7-hydroxy-9-methoxy-3,4-dioxocyclopenta[c][1]benzopyran-6-acetaldehyde; Aflatoxin-M1-8,9-epoxide; Aflatoxin B1-endo-8,9-epoxide; 4-(Methylnitrosamino)-1-(1-oxido-3-pyridinyl)-1-butanone; 4-(Methylnitrosamino)-1-(3-pyridyl-N-oxide)-1-butanol; 7,12-Dimethylbenz[a]anthracene 5,6-oxide; 4-(Methylnitrosamino)-1-(3-pyridyl)-1-butanol glucuronide; NNAL-N-glucuronide; trans-5,6-Dihydro-5,6-dihydroxy-7,12-dimethylbenz[a]anthracene
